Spermidine biosynthesis in Acidithiobacillus marinus

Class: Amine and polyamine biosynthesis. Proteins placed by automatic annotation (unreviewed entries).

Sub-pathway: spermidine from putrescine
Step 1 of 1: spermidine synthase (EC 2.5.1.16). Genes: speE (B1757_00495, A0A2I1DQS8)
  S-adenosyl 3-(methylsulfanyl)propylamine + putrescine = S-methyl-5'-thioadenosine + spermidine + H(+) [RHEA:12721]
